# Efferocytosis - Eikenella corrodens
KEGG pathway ecor04148
Organism: Eikenella corrodens (Prokaryotes > Bacteria > Betaproteobacteria > Eikenella)
Genes are placed on KEGG's reference pathway by orthology. The organism may not use every step.
Class: Cellular Processes > Transport and catabolism

[Genes]
speC (SAMEA4412678_0806): Ornithine decarboxylase, constitutive [K01581; EC 4.1.1.17]
petA (SAMEA4412678_2044): Ubiquinol-cytochrome c reductase iron-sulfur subunit [K00411; EC 7.1.1.8]
